Lysine biosynthesis in Methylomagnum ishizawai RS11D-Pr

Genome GCF_019670005.1 (Gammaproteobacteria); 8 of 12 orthologous groups present.

- MetL1, Aspartate kinase (COG0527; EC 2.7.2.4): K5658_RS09450 (WP_221066684.1, 410 aa)
- Asd, Aspartate-semialdehyde dehydrogenase (COG0136; EC 1.2.1.11): K5658_RS15740 (WP_221064054.1, 340 aa)
- DapA, 4-hydroxy-tetrahydrodipicolinate synthase (COG0329; EC 4.3.3.7): K5658_RS14435 (WP_221063816.1, 266 aa), K5658_RS17925 (WP_221067022.1, 291 aa)
- DapB, 4-hydroxy-tetrahydrodipicolinate reductase (COG0289; EC 1.17.1.8): K5658_RS16150 (WP_221064127.1, 269 aa)
- DapD, Tetrahydrodipicolinate N-succinyltransferase (COG2171; EC 2.3.1.117): K5658_RS19375 (WP_221064709.1, 272 aa)
- DapF, Diaminopimelate epimerase (COG0253; EC 5.1.1.7): K5658_RS14165 (WP_221063771.1, 274 aa)
- LysA, Diaminopimelate decarboxylase (COG0019; EC 4.1.1.20): K5658_RS11680 (WP_221063308.1, 431 aa), K5658_RS12250 (WP_221063417.1, 410 aa), K5658_RS14160 (WP_221063770.1, 415 aa), K5658_RS14995 (WP_221063922.1, 401 aa)
- LysX, LysW-2-aminoadipate ligase (COG0189; EC 6.3.2.43): K5658_RS02680 (WP_221065453.1, 492 aa), K5658_RS02945 (WP_221065504.1, 318 aa), K5658_RS10355 (WP_221066843.1, 411 aa), K5658_RS18490 (WP_246628492.1, 318 aa), K5658_RS20230 (WP_221064853.1, 311 aa)
Not found in this genome: AbgB (COG1473), ARO8 (COG1167), Lys2b (COG3320), Saccharopine reductase (COG1748)
